AGORA2 Bacillus paralicheniformis ATCC 9945a: Beta-alanine metabolism
Organism: Bacillus paralicheniformis ATCC 9945a
4 reactions and 4 genes.

- 4-Aminobutanal + H2O + NAD+ => 4-Aminobutanoate + 2 H+ + NADH in the cytosol. Aminobutyraldehyde Dehydrogenase (EC 1.2.1.-, 1.2.1.19, 1.2.1.3), encoded by BALI_RS11330 or BALI_RS19820 or BALI_RS04190. Rhea 19108; KEGG R02549; MetaNetX MNXR95191.
- 4-Aminobutanal + H2O + NADP+ <=> 4-Aminobutanoate + 2 H+ + NADPH in the cytosol. 4-Aminobutyraldehyde:nad[c]+ oxidoreductase (EC 1.2.1.3), encoded by BALI_RS11330 or BALI_RS19820 or BALI_RS04190. MetaNetX MNXR14923.
- L-aspartate + H+ => beta-alanine + CO2 in the cytosol. Aspartate 1-Decarboxylase (EC 4.1.1.11, 4.1.1.15), encoded by BALI_RS11970. Rhea 19500; KEGG R00489; MetaNetX MNXR96077.
- beta-Aminopropion aldehyde + H2O + NAD+ => beta-alanine + 2 H+ + NADH in the cytosol. Beta-Aminopropion Aldehyde:NAD+ Oxidoreductase, encoded by BALI_RS11330 or BALI_RS04190 or BALI_RS19820. MetaNetX MNXR95891.

Genes: BALI_RS11330, BALI_RS19820, BALI_RS04190, BALI_RS11970